Organism: Micromonas commoda
Source: MapMan bin assignment (PLAZA 5.0)

Genes assigned to this bin (4):
MCO03G103 MCO08G216 MCO10G261 MCO16G698

MapMan bin: Solute transport > channels > CorA family > metal cation transporter (MRS/MGT)
Identifier: 24.3.3.1
Parent bin: Solute transport > channels > CorA family
